Myo-inositol biosynthesis in Mandrillus leucophaeus

Class: Polyol metabolism. Proteins placed by automatic annotation (unreviewed entries).

Sub-pathway: myo-inositol from D-glucose 6-phosphate
Step 1 of 2: inositol-3-phosphate synthase (EC 5.5.1.4). Genes: ENSMLEG00000033928.1 (A0A2K5YV93)
  D-glucose 6-phosphate = 1D-myo-inositol 3-phosphate [RHEA:10716]
Step 2 of 2: inositol-phosphate phosphatase (EC 3.1.3.25). Genes: ENSMLEG00000029617.1 (A0A2K5Y5R5)
  a myo-inositol phosphate + H2O = myo-inositol + phosphate [RHEA:24056]
Step 2 of 2: inositol-phosphate phosphatase (EC 3.1.3.25). Genes: ENSMLEG00000035833.1 (A0A2K5Z613)
  a myo-inositol phosphate + H2O = myo-inositol + phosphate [RHEA:24056]
  1D-myo-inositol 3-phosphate + H2O = myo-inositol + phosphate [RHEA:30739]
  1D-myo-inositol 5-phosphate + H2O = myo-inositol + phosphate [RHEA:44156]
  glycerol 2-phosphate + H2O = glycerol + phosphate [RHEA:13105]
  adenosine 2'-phosphate + H2O = adenosine + phosphate [RHEA:37343]
  1D-myo-inositol 4-phosphate + H2O = myo-inositol + phosphate [RHEA:30735]
  alpha-D-glucose 1-phosphate + H2O = D-glucose + phosphate [RHEA:19933]
  1D-myo-inositol 6-phosphate + H2O = myo-inositol + phosphate [RHEA:44160]
  1D-myo-inositol 2-phosphate + H2O = myo-inositol + phosphate [RHEA:44152]
  1D-myo-inositol 1-phosphate + H2O = myo-inositol + phosphate [RHEA:27670]
Step 2 of 2: inositol-phosphate phosphatase (EC 3.1.3.25); D-galactose 1-phosphate phosphatase (EC 3.1.3.94). Genes: ENSMLEG00000029617.1 (A0A2K5Y5R3)
  a myo-inositol phosphate + H2O = myo-inositol + phosphate [RHEA:24056]
  1D-myo-inositol 3-phosphate + H2O = myo-inositol + phosphate [RHEA:30739]
  1D-myo-inositol 5-phosphate + H2O = myo-inositol + phosphate [RHEA:44156]
  alpha-D-galactose 1-phosphate + H2O = D-galactose + phosphate [RHEA:29315]
  glycerol 2-phosphate + H2O = glycerol + phosphate [RHEA:13105]
  1D-myo-inositol 4-phosphate + H2O = myo-inositol + phosphate [RHEA:30735]
  1D-myo-inositol 1-phosphate + H2O = myo-inositol + phosphate [RHEA:27670]
  1D-myo-inositol 2-phosphate + H2O = myo-inositol + phosphate [RHEA:44152]
  alpha-D-glucose 1-phosphate + H2O = D-glucose + phosphate [RHEA:19933]
  adenosine 2'-phosphate + H2O = adenosine + phosphate [RHEA:37343]
  1D-myo-inositol 6-phosphate + H2O = myo-inositol + phosphate [RHEA:44160]
  D-glucose 6-phosphate + H2O = D-glucose + phosphate [RHEA:16689]
  scyllo-inositol 1-phosphate + H2O = scyllo-inositol + phosphate [RHEA:82131]
  beta-D-fructose 1-phosphate + H2O = D-fructose + phosphate [RHEA:35603]
Step 2 of 2: inositol-phosphate phosphatase (EC 3.1.3.25); D-galactose 1-phosphate phosphatase (EC 3.1.3.94). Genes: ENSMLEG00000029617.1 (A0A2K5Y5N6)
  a myo-inositol phosphate + H2O = myo-inositol + phosphate [RHEA:24056]
  1D-myo-inositol 3-phosphate + H2O = myo-inositol + phosphate [RHEA:30739]
  1D-myo-inositol 5-phosphate + H2O = myo-inositol + phosphate [RHEA:44156]
  alpha-D-galactose 1-phosphate + H2O = D-galactose + phosphate [RHEA:29315]
  glycerol 2-phosphate + H2O = glycerol + phosphate [RHEA:13105]
  adenosine 2'-phosphate + H2O = adenosine + phosphate [RHEA:37343]
  1D-myo-inositol 4-phosphate + H2O = myo-inositol + phosphate [RHEA:30735]
  alpha-D-glucose 1-phosphate + H2O = D-glucose + phosphate [RHEA:19933]
  1D-myo-inositol 6-phosphate + H2O = myo-inositol + phosphate [RHEA:44160]
  1D-myo-inositol 2-phosphate + H2O = myo-inositol + phosphate [RHEA:44152]
  1D-myo-inositol 1-phosphate + H2O = myo-inositol + phosphate [RHEA:27670]
  scyllo-inositol 1-phosphate + H2O = scyllo-inositol + phosphate [RHEA:82131]
  D-glucose 6-phosphate + H2O = D-glucose + phosphate [RHEA:16689]
  beta-D-fructose 1-phosphate + H2O = D-fructose + phosphate [RHEA:35603]
